Cytoskeleton organisation > actin and tubulin folding > CCT chaperonin folding complex > subunit delta (CCT4)
Trochodendron aralioides, MapMan bin assignment (PLAZA 5.0)

Identifier: 20.3.1.4
Parent bin: Cytoskeleton organisation > actin and tubulin folding > CCT chaperonin folding complex

Genes assigned to this bin (2):
- TAR622G1096
- TAR374G0990
